IMP biosynthesis via salvage pathway in Heyndrickxia ginsengihumi

Class: Purine metabolism. Proteins placed by automatic annotation (unreviewed entries).

Sub-pathway: IMP from hypoxanthine
Step 1 of 1: hypoxanthine phosphoribosyltransferase (EC 2.4.2.8). Genes: hpt (G4D61_14400, A0A6M0P9Q8)
  GMP + diphosphate = guanine + 5-phospho-alpha-D-ribose 1-diphosphate [RHEA:25424]
  IMP + diphosphate = hypoxanthine + 5-phospho-alpha-D-ribose 1-diphosphate [RHEA:17973]
